UDP-alpha-D-glucuronate biosynthesis in Aspergillus caelatus

Class: Nucleotide-sugar biosynthesis. Proteins placed by automatic annotation (unreviewed entries).

Sub-pathway: UDP-alpha-D-glucuronate from UDP-alpha-D-glucose
Step 1 of 1: UDP-glucose 6-dehydrogenase (EC 1.1.1.22). Genes: BDV27DRAFT_169876 (A0A5N7ABP8), BDV27DRAFT_167649 (A0A5N7AFS5), BDV27DRAFT_121132 (A0A5N7AJI1)
  UDP-alpha-D-glucose + 2 NAD(+) + H2O = UDP-alpha-D-glucuronate + 2 NADH + 3 H(+) [RHEA:23596]
